Organism: Mesosutterella multiformis. Proteins placed by automatic annotation (unreviewed entries).

Sub-pathway: XMP from IMP
Step 1 of 1: IMP dehydrogenase (EC 1.1.1.205). Genes: guaB (MESMUL_12700, A0A388SCG5)
  IMP + NAD(+) + H2O = XMP + NADH + H(+) [RHEA:11708]

Pathway: XMP biosynthesis via de novo pathway (purine metabolism) in Mesosutterella multiformis.
